Organism: Halocatena pleomorpha. Proteins placed by automatic annotation (unreviewed entries).

Sub-pathway: L-threonine from L-aspartate
Step 1 of 5: aspartate kinase (EC 2.7.2.4). Genes: EIK79_04810 (A0A3P3RI47)
  L-aspartate + ATP = 4-phospho-L-aspartate + ADP [RHEA:23776]
Step 4 of 5: homoserine kinase (EC 2.7.1.39). Genes: thrB (EIK79_05215, A0A3P3RGU9)
  L-homoserine + ATP = O-phospho-L-homoserine + ADP + H(+) [RHEA:13985]
Step 5 of 5: threonine synthase (EC 4.2.3.1). Genes: EIK79_05055 (A0A3P3RHW3)
  O-phospho-L-homoserine + H2O = L-threonine + phosphate [RHEA:10840]

Not placed at a step:
Other members. Genes: EIK79_04835 (A0A3P3RFY4)

Pathway: L-threonine biosynthesis (amino-acid biosynthesis) in Halocatena pleomorpha.
